Organism: Paenilisteria weihenstephanensis. Proteins placed by automatic annotation (unreviewed entries).

Sub-pathway: chorismate from D-erythrose 4-phosphate and phosphoenolpyruvate
Step 2 of 7: 3-dehydroquinate synthase (EC 4.2.3.4). Genes: aroB (UE46_06855, A0A1S7FTM0)
  7-phospho-2-dehydro-3-deoxy-D-arabino-heptonate = 3-dehydroquinate + phosphate [RHEA:21968]
Step 3 of 7: 3-dehydroquinate dehydratase (EC 4.2.1.10). Genes: aroD (UE46_01885, A0A1S7FR99)
  3-dehydroquinate = 3-dehydroshikimate + H2O [RHEA:21096]
Step 4 of 7: shikimate dehydrogenase (NADP(+)) (EC 1.1.1.25). Genes: aroE (UE46_09200, A0A1S7FV15)
  shikimate + NADP(+) = 3-dehydroshikimate + NADPH + H(+) [RHEA:17737]
Step 4 of 7: shikimate dehydrogenase (NADP(+)) (EC 1.1.1.25); quinate/shikimate dehydrogenase [NAD(P)(+)] (EC 1.1.1.282); quinate/shikimate dehydrogenase (NAD(+)) (EC 1.1.1.24). Genes: aroE (UE46_01875, A0A1S7FR42)
  shikimate + NADP(+) = 3-dehydroshikimate + NADPH + H(+) [RHEA:17737]
  shikimate + NAD(+) = 3-dehydroshikimate + NADH + H(+) [RHEA:17741]
  L-quinate + NAD(+) = 3-dehydroquinate + NADH + H(+) [RHEA:22364]
Step 5 of 7: shikimate kinase (EC 2.7.1.71). Genes: aroK (UE46_08655, A0A1S7FYM0)
  shikimate + ATP = 3-phosphoshikimate + ADP + H(+) [RHEA:13121]
Step 6 of 7: 3-phosphoshikimate 1-carboxyvinyltransferase (EC 2.5.1.19). Genes: aroA (UE46_06875, A0A1S7FTK1)
  3-phosphoshikimate + phosphoenolpyruvate = 5-O-(1-carboxyvinyl)-3-phosphoshikimate + phosphate [RHEA:21256]
Step 7 of 7: chorismate synthase (EC 4.2.3.5). Genes: aroC (UE46_06850, A0A1S7FTQ7)
  5-O-(1-carboxyvinyl)-3-phosphoshikimate = chorismate + phosphate [RHEA:21020]

Pathway: chorismate biosynthesis (metabolic intermediate biosynthesis) in Paenilisteria weihenstephanensis.
